# External stimuli response > damage > elicitor peptide precursor (proPEP)

Organism: Oryza sativa Kitaake
Source: MapMan bin assignment (PLAZA 5.0)

Genes assigned to this bin (2):
- OsKitaake03g075100
- OsKitaake05g007800

Identifier: 26.8.1
Parent bin: External stimuli response > damage
